A KEGG organism pathway
Organism: Pyxidicoccus parkwayensis (Prokaryotes > Bacteria > Myxococcota > Pyxidicoccus)
Genes are placed on KEGG's reference pathway by orthology. The organism may not use every step.
Only part of this genome's gene assignments is listed here.

Reactions:
* Chorismate <=> Isochorismate (R01717, EC 5.4.4.2). Catalysed by menaquinone-specific isochorismate synthase: JY651_16940.

Other genes on the map:
* mxcG (JY651_16135): nonribosomal peptide synthetase MxcG [K15653]
* mxcL (JY651_16165): aminotransferase MxcL [K15681]

The pathway described above: Biosynthesis of siderophore group nonribosomal peptides - Pyxidicoccus parkwayensis
KEGG pathway ppak01053
Class: Metabolism > Metabolism of terpenoids and polyketides
